Organism: Sphingomonas pokkalii. Proteins placed by automatic annotation (unreviewed entries).

Sub-pathway: dimethylallyl diphosphate from (2E)-4-hydroxy-3-methylbutenyl diphosphate
Step 1 of 1: 4-hydroxy-3-methylbut-2-enyl diphosphate reductase (EC 1.17.7.4). Genes: ispH (DD559_09740, A0A2U0SE49)
  dimethylallyl diphosphate + 2 oxidized [2Fe-2S]-[ferredoxin] + H2O = (2E)-4-hydroxy-3-methylbut-2-enyl diphosphate + 2 reduced [2Fe-2S]-[ferredoxin] + 2 H(+) [RHEA:24825]
  isopentenyl diphosphate + 2 oxidized [2Fe-2S]-[ferredoxin] + H2O = (2E)-4-hydroxy-3-methylbut-2-enyl diphosphate + 2 reduced [2Fe-2S]-[ferredoxin] + 2 H(+) [RHEA:24488]

Pathway: dimethylallyl diphosphate biosynthesis (isoprenoid biosynthesis) in Sphingomonas pokkalii.
